Organism: Natranaeroarchaeum sulfidigenes. Proteins placed by automatic annotation (unreviewed entries).

Sub-pathway: cob(II)yrinate a,c-diamide from sirohydrochlorin (anaerobic route)
Step 10 of 10: cobyrinate a,c-diamide synthase (glutamine-hydrolyzing) (EC 6.3.5.11). Genes: cobB (AArcS_2283, A0A897MMS0)
  cob(II)yrinate + 2 L-glutamine + 2 ATP + 2 H2O = cob(II)yrinate a,c diamide + 2 L-glutamate + 2 ADP + 2 phosphate + 2 H(+) [RHEA:26289]

Sub-pathway: adenosylcobalamin from cob(II)yrinate a,c-diamide
Step 7 of 7: adenosylcobinamide-GDP ribazoletransferase (EC 2.7.8.26). Genes: cobS (AArcS_2271, A0A897MTV5)
  alpha-ribazole + adenosylcob(III)inamide-GDP = adenosylcob(III)alamin + GMP + H(+) [RHEA:16049]
  alpha-ribazole 5'-phosphate + adenosylcob(III)inamide-GDP = adenosylcob(III)alamin 5'-phosphate + GMP + H(+) [RHEA:23560]

Not placed at a step:
Other members. Genes: cobJ2 (AArcS_1192, A0A897MJY3), cobM (AArcS_1189, A0A897MPC4), cobH (AArcS_1200, A0A897MR03), cbiB (AArcS_2270, A0A897MSI7), cobQ (AArcS_2285, A0A897MSM0), cobJ (AArcS_1191, A0A897MTY4), cobL2 (AArcS_1201, A0A897MTZ3), cobL3 (AArcS_2282, A0A897MX41)

Pathway: adenosylcobalamin biosynthesis (cofactor biosynthesis) in Natranaeroarchaeum sulfidigenes.
